A KEGG organism pathway
Organism: Acinetobacter schindleri (Prokaryotes > Bacteria > other Gammaproteobacteria > Acinetobacter)
The steps and any description are KEGG's general ones. This genome's genes are matched to them by orthology.
Only part of this genome's gene assignments is listed here.

## Interactions and regulation (reference wiring, genes placed by orthology)
- Key: -> activation, -| inhibition, => induced expression, =| repressed expression, --- binding, -+- dissociation, ..> indirect effect, -/- lost interaction, ... state change.
- Sulfate/Thiosulfate is linked to the complex of cysA + cysW + cysT + cysP-1/cysP-2 (relation type not given)
- Orthophosphate is linked to the complex of pstB + pstC (relation type not given)
- Alkanesulfonate is linked to ssuB (relation type not given)
- Molybdate is linked to the complex of modB + modA (relation type not given)
- Lipoprotein is linked to the complex of lolD + lolC (relation type not given)
- D-Methionine is linked to the complex of metN-1/metN-2 + metI-1/metI-2 + metQ (relation type not given)
- Phospholipid is linked to the complex of AsACE_CH02526 [mlaF] + AsACE_CH02525 [mlaE] + AsACE_CH02523 [mlaC] (relation type not given)
- Adenosine/Inosine/Uridine is linked to the complex of AsACE_CH01380 [bmpA] + AsACE_CH01378 [nupB] (relation type not given)
- Zinc cation is linked to the complex of znuC + znuB (relation type not given)

## Genes
- modB (AsACE_CH01407): molybdate transport system permease protein [K02018]
- modA (AsACE_CH01408): molybdate transport system substrate-binding protein [K02020]
- pstB (AsACE_CH00999): phosphate transport system ATP-binding protein [K02036; EC 7.3.2.1]
- pstC (AsACE_CH00997): phosphate transport system permease protein [K02037]
- cysA (AsACE_CH01916): sulfate/thiosulfate transport system ATP-binding protein [K02045; EC 7.3.2.3]
- cysT (AsACE_CH01914): sulfate/thiosulfate transport system permease protein [K02046]
- cysW (AsACE_CH01915): sulfate/thiosulfate transport system permease protein [K02047]
- cysP-1 (AsACE_CH01911): sulfate/thiosulfate transport system substrate-binding protein [K02048]
- cysP-2 (AsACE_CH01912): sulfate/thiosulfate transport system substrate-binding protein [K02048]
- AsACE_CH02526: toluene tolerance ABC transporter ATP-binding protein [K02065]
- AsACE_CH02525: toluene tolerance Ttg2B family ABC transporter permease protein [K02066]
- metN-1 (AsACE_CH01184): D-methionine transport system ATP-binding protein [K02071]
- metN-2 (AsACE_CH01780): D-methionine transport system ATP-binding protein [K02071]
- metI-1 (AsACE_CH01183): D-methionine transport system permease protein [K02072]
- metI-2 (AsACE_CH01781): D-methionine transport system permease protein [K02072]
- metQ (AsACE_CH01779): methionine-binding lipoprotein MetQ [K02073]
- macB (AsACE_CH00500): macrolide transport system ATP-binding/permease protein [K05685; EC 7.6.2.-]
- AsACE_CH02523: toluene tolerance Ttg2 family protein [K07323]
- AsACE_CH01380: ABC-type basic membrane lipoprotein [K07335]
- lolC (AsACE_CH01966): lipoprotein-releasing system permease protein [K09808]
- lolD (AsACE_CH01965): lipoprotein-releasing system ATP-binding protein [K09810; EC 7.6.2.-]
- znuB (AsACE_CH02744): zinc transport system permease protein [K09816]
- znuC (AsACE_CH02743): zinc transport system ATP-binding protein [K09817; EC 7.2.2.20]
- ssuB (AsACE_CH00036): sulfonate transport system ATP-binding protein [K15555; EC 7.6.2.14]
- AsACE_CH01378: sugar ABC transporter permease protein [K23535]

This pathway is ABC transporters - Acinetobacter schindleri.
KEGG pathway asj02010
Class: Environmental Information Processing > Membrane transport

The ATP-binding cassette (ABC) transporters form one of the largest known protein families, and are widespread in bacteria, archaea, and eukaryotes. They couple ATP hydrolysis to active transport of a wide variety of substrates such as ions, sugars, lipids, sterols, peptides, proteins, and drugs. The structure of a prokaryotic ABC transporter usually consists of three components; typically two integral membrane proteins each having six transmembrane segments, two peripheral proteins that bind and hydrolyze ATP, and a periplasmic (or lipoprotein) substrate-binding protein. Many of the genes for the three components form operons as in fact observed in many bacterial and archaeal genomes. On the other hand, in a typical eukaryotic ABC transporter, the membrane spanning protein and the ATP-binding protein are fused, forming a multi-domain protein with the membrane-spanning domain (MSD) and the nucleotide-binding domain (NBD).
